UDP-alpha-D-xylose biosynthesis in Aureimonas ureilytica

Class: Nucleotide-sugar biosynthesis. Proteins placed by automatic annotation (unreviewed entries).

Other members. Genes: NS365_04385 (A0A175RU50)
